Root elongation

Organism: Pistacia vera
Source: Plant Reactome R-PVE-9675508

Inferred computationally, by protein orthology, from the curated rice pathway; names of forms and residue numbers follow that pathway's proteins.

Part of: Root structure development

Steps (the source gives no order):

Step 1. Expression of ARF1
Outputs: Homologues of ARF1
Compartment: nucleoplasm
Where:
  Homologues of ARF1 = any of LOC116121130, LOC116111958, LOC116139366

Step 2. Expression of MKK4
Outputs: Homologues of MKK4
Compartment: nucleoplasm
Where:
  Homologues of MKK4 = any of LOC116146331, LOC116115885

Step 3. Expression of MKK5
Outputs: Homologues of MKK5
Compartment: mitochondrial matrix
Where:
  Homologues of MKK5 = any of LOC116146331, LOC116115885

Step 4. Expression of MPK3
Outputs: Homologues of MPK3
Compartment: nucleoplasm
Where:
  Homologues of MPK3 = any of EVM0030842, LOC116109979

Step 5. Expression of MPK6
Outputs: LOC116131250
Compartment: nucleoplasm
Positive regulators: IAA
Where:
  IAA = indole-3-acetic acid

Participating genes (8): EVM0030842, LOC116109979, LOC116111958, LOC116115885, LOC116121130, LOC116131250, LOC116139366, LOC116146331